Organism: Lentilactobacillus hilgardii DSM 20176 = ATCC 8290. Proteins placed by automatic annotation (unreviewed entries).

Sub-pathway: UDP-N-acetyl-alpha-D-glucosamine from N-acetyl-alpha-D-glucosamine 1-phosphate
Step 1 of 1: UDP-N-acetylglucosamine diphosphorylase (EC 2.7.7.23); glucosamine-1-phosphate N-acetyltransferase (EC 2.3.1.157). Genes: glmU (HMPREF0519_0088, C0XFS7)
  N-acetyl-alpha-D-glucosamine 1-phosphate + UTP + H(+) = UDP-N-acetyl-alpha-D-glucosamine + diphosphate [RHEA:13509]
  alpha-D-glucosamine 1-phosphate + acetyl-CoA = N-acetyl-alpha-D-glucosamine 1-phosphate + CoA + H(+) [RHEA:13725]

Pathway: UDP-N-acetyl-alpha-D-glucosamine biosynthesis (nucleotide-sugar biosynthesis) in Lentilactobacillus hilgardii DSM 20176 = ATCC 8290.
